A KEGG organism pathway
Organism: Clostridium saccharolyticum WM1 (Prokaryotes > Bacteria > Clostridia > Lacrimispora)
Projected from a reference pathway through KEGG orthologs, so not all of it need apply to this organism.

Reactions:
* trans-Cinnamate => Phenylpropanoate. Phenylpropanoate + NAD+ <=> trans-Cinnamate + NADH + H+ (R02252, EC 1.3.1.31). Catalysed by 2-enoate reductase: Closa_1489.
* Phenylpyruvate <=> L-Phenylalanine. L-Phenylalanine + 2-Oxoglutarate <=> Phenylpyruvate + L-Glutamate (R00694, EC 2.6.1.1, 2.6.1.9). Catalysed by histidinol-phosphate aminotransferase: Closa_1262; aspartate aminotransferase: Closa_1261.
* D-Phenylalanine <=> Phenylpyruvate. D-Phenylalanine + 2-Oxoglutarate <=> Phenylpyruvate + D-Glutamate (R01582, EC 2.6.1.21). Catalysed by D-alanine transaminase: Closa_1219.
* 2-Phenylacetamide => Phenylacetic acid. 2-Phenylacetamide + H2O <=> Phenylacetic acid + Ammonia (R02540, EC 3.5.1.4). Catalysed by amidase: Closa_2302.
* Phenethylamine <=> Phenylacetaldehyde. Phenethylamine + Oxygen + H2O <=> Phenylacetaldehyde + Ammonia + Hydrogen peroxide (R02613, EC 1.4.3.4). Catalysed by monoamine oxidase: Closa_2634.

The pathway described above: Phenylalanine metabolism - Clostridium saccharolyticum WM1
KEGG pathway csh00360
Class: Metabolism > Amino acid metabolism
